# Terpenoid backbone biosynthesis - Bacteroides stercoris
KEGG pathway bste00900
Organism: Bacteroides stercoris (Prokaryotes > Bacteria > Bacteroidota > Bacteroides)
Genes are placed on KEGG's reference pathway by orthology. The organism may not use every step.
Class: Metabolism > Metabolism of terpenoids and polyketides

Terpenoids, also known as isoprenoids, are a large class of natural products consisting of isoprene (C5) units. There are two biosynthetic pathways, the mevalonate pathway and the non-mevalonate pathway or the MEP/DOXP pathway, for the terpenoid building blocks: isopentenyl diphosphate (IPP) and dimethylallyl diphosphate (DMAPP). The action of prenyltransferases then generates higher-order building blocks: geranyl diphosphate (GPP), farsenyl diphosphate (FPP), and geranylgeranyl diphosphate (GGPP), which are the precursors of monoterpenoids (C10), sesquiterpenoids (C15), and diterpenoids (C20), respectively. Condensation of these building blocks gives rise to the precursors of sterols (C30) and carotenoids (C40). The MEP/DOXP pathway is absent in higher animals and fungi, but in green plants the MEP/DOXP and mevalonate pathways co-exist in separate cellular compartments. The MEP/DOXP pathway, operating in the plastids, is responsible for the formation of essential oil monoterpenes and linalyl acetate, some sesquiterpenes, diterpenes, and carotenoids and phytol. The mevalonate pathway, operating in the cytosol, gives rise to triterpenes, sterols, and most sesquiterpenes.

C5 isoprenoid biosynthesis, non-mevalonate pathway (module M00096, partly present)
1. D-Glyceraldehyde 3-phosphate + Pyruvate <=> 1-Deoxy-D-xylulose 5-phosphate. Pyruvate + D-Glyceraldehyde 3-phosphate <=> 1-Deoxy-D-xylulose 5-phosphate + CO2 (R05636, EC 2.2.1.7). Catalysed by 1-deoxy-D-xylulose-5-phosphate synthase: K6V31_06325, dxs (K6V31_08065).
2. 1-Deoxy-D-xylulose 5-phosphate => 2-C-Methyl-D-erythritol 4-phosphate. 2-C-Methyl-D-erythritol 4-phosphate + NADP+ <=> 1-Deoxy-D-xylulose 5-phosphate + NADPH + H+ (R05688, EC 1.1.1.267). Catalysed by 1-deoxy-D-xylulose-5-phosphate reductoisomerase: K6V31_07060.
3. 2-C-Methyl-D-erythritol 4-phosphate => 4-(Cytidine 5'-diphospho)-2-C-methyl-D-erythritol. 2-C-Methyl-D-erythritol 4-phosphate + CTP <=> 4-(Cytidine 5'-diphospho)-2-C-methyl-D-erythritol + Diphosphate (R05633, EC 2.7.7.60). Catalysed by 2-C-methyl-D-erythritol 4-phosphate cytidylyltransferase: K6V31_14120.
4. 4-(Cytidine 5'-diphospho)-2-C-methyl-D-erythritol => 2-Phospho-4-(cytidine 5'-diphospho)-2-C-methyl-D-erythritol. 4-(Cytidine 5'-diphospho)-2-C-methyl-D-erythritol + ATP <=> 2-Phospho-4-(cytidine 5'-diphospho)-2-C-methyl-D-erythritol + ADP (R05634, EC 2.7.1.148). Catalysed by 4-diphosphocytidyl-2-C-methyl-D-erythritol kinase: ispE (K6V31_03455).
5. 2-Phospho-4-(cytidine 5'-diphospho)-2-C-methyl-D-erythritol => 2-C-Methyl-D-erythritol 2,4-cyclodiphosphate. 2-Phospho-4-(cytidine 5'-diphospho)-2-C-methyl-D-erythritol <=> 2-C-Methyl-D-erythritol 2,4-cyclodiphosphate + CMP (R05637, EC 4.6.1.12). Catalysed by 2-C-methyl-D-erythritol 2,4-cyclodiphosphate synthase: ispF (K6V31_13795).
6. 2-C-Methyl-D-erythritol 2,4-cyclodiphosphate => 1-Hydroxy-2-methyl-2-butenyl 4-diphosphate. 2-C-Methyl-D-erythritol 2,4-cyclodiphosphate + 2 Reduced ferredoxin <=> 1-Hydroxy-2-methyl-2-butenyl 4-diphosphate + H2O + 2 Oxidized ferredoxin (R08689, EC 1.17.7.1). Catalysed by (E)-4-hydroxy-3-methylbut-2-enyl-diphosphate synthase: K6V31_09755. Alternatively: 1-Hydroxy-2-methyl-2-butenyl 4-diphosphate + H2O + Oxidized flavodoxin <=> 2-C-Methyl-D-erythritol 2,4-cyclodiphosphate + Reduced flavodoxin (R10859, EC 1.17.7.3). Catalysed by (E)-4-hydroxy-3-methylbut-2-enyl-diphosphate synthase: K6V31_09755.
7. 1-Hydroxy-2-methyl-2-butenyl 4-diphosphate => Isopentenyl diphosphate. 1-Hydroxy-2-methyl-2-butenyl 4-diphosphate + 2 Reduced ferredoxin + 2 H+ <=> Isopentenyl diphosphate + 2 Oxidized ferredoxin + H2O (R05884, EC 1.17.7.4). Catalysed by 4-hydroxy-3-methylbut-2-en-1-yl diphosphate reductase: K6V31_07390.
8. Isopentenyl diphosphate <=> Dimethylallyl diphosphate. Reaction R01123. No gene is listed for this step.

C10-C20 isoprenoid biosynthesis, bacteria (module M00364, partly present)
1. Dimethylallyl diphosphate + Isopentenyl diphosphate => Geranyl diphosphate. Dimethylallyl diphosphate + Isopentenyl diphosphate <=> Diphosphate + Geranyl diphosphate (R01658, EC 2.5.1.1). Catalysed by geranylgeranyl diphosphate synthase, type II: K6V31_07375.
2. Geranyl diphosphate + Isopentenyl diphosphate => trans,trans-Farnesyl diphosphate. Geranyl diphosphate + Isopentenyl diphosphate <=> Diphosphate + trans,trans-Farnesyl diphosphate (R02003, EC 2.5.1.10). Catalysed by geranylgeranyl diphosphate synthase, type II: K6V31_07375.
3. trans,trans-Farnesyl diphosphate + Isopentenyl diphosphate => Geranylgeranyl diphosphate. trans,trans-Farnesyl diphosphate + Isopentenyl diphosphate <=> Diphosphate + Geranylgeranyl diphosphate (R02061, EC 2.5.1.29). Catalysed by geranylgeranyl diphosphate synthase, type II: K6V31_07375.

Further reactions
- 1-Hydroxy-2-methyl-2-butenyl 4-diphosphate => Dimethylallyl diphosphate. Dimethylallyl diphosphate + 2 Oxidized ferredoxin + H2O <=> 1-Hydroxy-2-methyl-2-butenyl 4-diphosphate + 2 Reduced ferredoxin + 2 H+ (R08210, EC 1.17.7.4). Catalysed by 4-hydroxy-3-methylbut-2-en-1-yl diphosphate reductase: K6V31_07390.
- trans,trans-Farnesyl diphosphate => di-trans,poly-cis-Undecaprenyl diphosphate. trans,trans-Farnesyl diphosphate + 8 Isopentenyl diphosphate <=> di-trans,poly-cis-Undecaprenyl diphosphate + 8 Diphosphate (R06447, EC 2.5.1.31). Catalysed by undecaprenyl diphosphate synthase: K6V31_12140.
- trans,trans-Farnesyl diphosphate => all-trans-Octaprenyl diphosphate. trans,trans-Farnesyl diphosphate + 5 Isopentenyl diphosphate <=> all-trans-Octaprenyl diphosphate + 5 Diphosphate (R09248, EC 2.5.1.90). Catalysed by octaprenyl-diphosphate synthase: K6V31_10915.

Compounds on the reference map, across all species
Pyruvate; Acetyl-CoA; D-Glyceraldehyde 3-phosphate; Isopentenyl diphosphate; Dimethylallyl diphosphate; Acetoacetyl-CoA; Geranyl diphosphate; Geranylgeranyl diphosphate; (S)-3-Hydroxy-3-methylglutaryl-CoA; (R)-Mevalonate; trans,trans-Farnesyl diphosphate; (R)-5-Phosphomevalonate; (2E,6E)-Farnesol; (R)-5-Diphosphomevalonate; all-trans-Hexaprenyl diphosphate; cis-1,4-Polyisoprene; 2-trans,6-trans-Farnesal; all-trans-Nonaprenyl diphosphate; all-trans-Octaprenyl diphosphate; all-trans-Heptaprenyl diphosphate; all-trans-Pentaprenyl diphosphate; Protein C-terminal S-farnesyl-L-cysteine; di-trans,poly-cis-Undecaprenyl diphosphate; Protein C-terminal S-farnesyl-L-cysteine methyl ester; Phytyl diphosphate; ditrans,polycis-Polyprenyl diphosphate; Polyprenol; 2-C-Methyl-D-erythritol 4-phosphate; 4-(Cytidine 5'-diphospho)-2-C-methyl-D-erythritol; 2-Phospho-4-(cytidine 5'-diphospho)-2-C-methyl-D-erythritol; 1-Deoxy-D-xylulose 5-phosphate; 2-C-Methyl-D-erythritol 2,4-cyclodiphosphate; 1-Hydroxy-2-methyl-2-butenyl 4-diphosphate; Isoprene; 2-cis,6-trans-Farnesyl diphosphate; all-trans-Decaprenyl diphosphate; trans,octacis-Decaprenyl diphosphate; Farnesylcysteine; 2-cis,6-cis-Farnesyl diphosphate; tritrans,heptacis-Undecaprenyl diphosphate; trans,polycis-Polyprenyl diphosphate; S-Farnesyl protein; trans,trans-Farnesyl phosphate; Isopentenyl phosphate; (R)-Mevalonate 3-phosphate; (R)-Mevalonate 3,5-bisphosphate; trans-Anhydromevalonate 5-phosphate

Related pathways
- Glycolysis / Gluconeogenesis; Ubiquinone and other terpenoid-quinone biosynthesis; Cysteine and methionine metabolism
